UMP biosynthesis via salvage pathway in Ornithinibacillus halophilus

Class: Pyrimidine metabolism. Proteins placed by automatic annotation (unreviewed entries).

Sub-pathway: UMP from uracil
Step 1 of 1: uracil phosphoribosyltransferase (EC 2.4.2.9). Genes: upp (SAMN05216225_11021, A0A1M5P3F3)
  UMP + diphosphate = 5-phospho-alpha-D-ribose 1-diphosphate + uracil [RHEA:13017]

Sub-pathway: UMP from uridine
Step 1 of 1: uridine/cytidine kinase (EC 2.7.1.48). Genes: udk (SAMN05216225_100284, A0A1M5DIS6)
  cytidine + ATP = CMP + ADP + H(+) [RHEA:24674]
  uridine + ATP = UMP + ADP + H(+) [RHEA:16825]
